One subsystem of Lelliottia_amnigena_S4_bc4__testmultiplegenomes_RAST_fbamodel_SEED_model (TheMEMOLab/SalmonMicrobialGenomeAtlas_SMGA), a genome-scale metabolic model of Lelliottia amnigena: 19 reactions and 20 genes.
The model file names no subsystems; reactions are grouped by the subsystem or pathway that their identifiers have in BiGG, VMH, KEGG or MetaCyc, so a group may be only a fragment of its pathway.

1. ATP:D-ribulose 5-phosphotransferase, EC 2.7.1.16, 2.7.1.47
   ATP + D-Ribulose => ADP + H+ + D-Ribulose5-phosphate  (cytosol_0)
   Genes: Lelliottia_amnigena_S4_bc4__testmultiplegenomes.RAST.CDS.3070

2. 5-Dehydro-4-deoxy-D-glucuronate ketol-isomerase, EC 5.3.1.17
   5-Dehydro-4-deoxy-D-glucuronate <=> 2,5-Diketo-3-deoxy-D-gluconate  (cytosol_0)
   Genes: Lelliottia_amnigena_S4_bc4__testmultiplegenomes.RAST.CDS.1459

3. 2-Dehydro-3-deoxy-D-gluconate:NAD+ 5-oxidoreductase, EC 1.1.1.125, 1.1.1.127
   NAD + 2-keto-3-deoxygluconate <=> NADH + H+ + 2,5-Diketo-3-deoxy-D-gluconate  (cytosol_0)
   Genes: Lelliottia_amnigena_S4_bc4__testmultiplegenomes.RAST.CDS.4136 or Lelliottia_amnigena_S4_bc4__testmultiplegenomes.RAST.CDS.1458

4. L Arabinose aldose ketose isomerase, EC 5.3.1.4
   L-Arabinose <=> L-Ribulose  (cytosol_0)
   Genes: Lelliottia_amnigena_S4_bc4__testmultiplegenomes.RAST.CDS.3069

5. ATP:L-ribulose 5-phosphotransferase, EC 2.7.1.16
   ATP + L-Ribulose => ADP + H+ + L-ribulose-5-phosphate  (cytosol_0)
   Genes: Lelliottia_amnigena_S4_bc4__testmultiplegenomes.RAST.CDS.3070

6. L-ribulose-5-phosphate 4-epimerase, EC 5.1.3.4
   L-ribulose-5-phosphate <=> D-Xylulose5-phosphate  (cytosol_0)
   Genes: Lelliottia_amnigena_S4_bc4__testmultiplegenomes.RAST.CDS.3068

7. D xylose aldose ketose isomerase, EC 5.3.1.5
   Xylose <=> D-Lyxulose  (cytosol_0)
   Genes: Lelliottia_amnigena_S4_bc4__testmultiplegenomes.RAST.CDS.2566

8. ATP:D-xylulose 5-phosphotransferase, EC 2.7.1.17
   ATP + D-Lyxulose => ADP + H+ + D-Xylulose5-phosphate  (cytosol_0)
   Genes: Lelliottia_amnigena_S4_bc4__testmultiplegenomes.RAST.CDS.2567

9. UTP:alpha-D-glucose-1-phosphate uridylyltransferase, EC 2.7.7.9
   UTP + Glucose-1-phosphate => PPi + UDP-glucose  (cytosol_0)
   Genes: Lelliottia_amnigena_S4_bc4__testmultiplegenomes.RAST.CDS.733 or Lelliottia_amnigena_S4_bc4__testmultiplegenomes.RAST.CDS.317

10. UDP glucose NAD plus 6 oxidoreductase, EC 1.1.1.22
   H2O + 2 NAD + UDP-glucose <=> 2 NADH + 3 H+ + UDPglucuronate  (cytosol_0)
   Genes: Lelliottia_amnigena_S4_bc4__testmultiplegenomes.RAST.CDS.722

11. D Galacturonate aldose ketose isomerase, EC 5.3.1.12
   D-Galacturonate <=> D-Tagaturonate  (cytosol_0)
   Genes: Lelliottia_amnigena_S4_bc4__testmultiplegenomes.RAST.CDS.1717

12. D-Altronate:NAD+ 3-oxidoreductase, EC 1.1.1.58
   NAD + D-Altronate <=> NADH + H+ + D-Tagaturonate  (cytosol_0)
   Genes: Lelliottia_amnigena_S4_bc4__testmultiplegenomes.RAST.CDS.4579 or Lelliottia_amnigena_S4_bc4__testmultiplegenomes.RAST.CDS.4579

13. D-Galacturonate aldose-ketose-isomerase, EC 5.3.1.12
   galacturonate <=> D-Tagaturonate  (cytosol_0)
   Genes: Lelliottia_amnigena_S4_bc4__testmultiplegenomes.RAST.CDS.1717

14. ATP L xylulose 1 phosphotransferase, EC 2.7.1.5
   ATP + L-Lyxulose => ADP + H+ + L-Xylulose 1-phosphate  (cytosol_0)
   Genes: Lelliottia_amnigena_S4_bc4__testmultiplegenomes.RAST.CDS.2291

15. D altronate hydro lyase 2 dehydro 3 deoxy D gluconate forming, EC 4.2.1.7
   D-Altronate => H2O + 2-keto-3-deoxygluconate  (cytosol_0)
   Genes: Lelliottia_amnigena_S4_bc4__testmultiplegenomes.RAST.CDS.1716

16. D-Mannonate:NAD+ 5-oxidoreductase, EC 1.1.1.57
   NAD + D-Mannonate <=> NADH + H+ + D-Fructuronate  (cytosol_0)
   Genes: Lelliottia_amnigena_S4_bc4__testmultiplegenomes.RAST.CDS.871 or Lelliottia_amnigena_S4_bc4__testmultiplegenomes.RAST.CDS.4478

17. D glucuronate aldose ketose isomerase, EC 5.3.1.12
   Glucuronate <=> D-Fructuronate  (cytosol_0)
   Genes: Lelliottia_amnigena_S4_bc4__testmultiplegenomes.RAST.CDS.1717

18. D-mannonate hydro-lyase, EC 4.2.1.8
   D-Mannonate => H2O + 2-keto-3-deoxygluconate  (cytosol_0)
   Genes: Lelliottia_amnigena_S4_bc4__testmultiplegenomes.RAST.CDS.869 or Lelliottia_amnigena_S4_bc4__testmultiplegenomes.RAST.CDS.4474

19. L lyxose aldose ketose isomerase, EC 5.3.1.-
   L-Lyxulose <=> L-Lyxose  (cytosol_0)
   Genes: Lelliottia_amnigena_S4_bc4__testmultiplegenomes.RAST.CDS.2292

Subsystem: Pentose and glucuronate interconversions